MapMan bin: Coenzyme metabolism > chlorophyll metabolism > chlorophyll catabolism > PAO-phyllobilin pathway > pheophorbide a oxygenase (PAO)
Species: Physcomitrium patens
Database: MapMan bin assignment (MapMan store resource 542)
Identifier: 7.13.2.5.3
Parent bin: Coenzyme metabolism > chlorophyll metabolism > chlorophyll catabolism > PAO-phyllobilin pathway

Genes assigned to this bin (2):
- pp3c1_40790v3.1
- pp3c3_19130v3.1
